UDP-alpha-D-glucuronate biosynthesis in Paraburkholderia sartisoli

Class: Nucleotide-sugar biosynthesis. Proteins placed by automatic annotation (unreviewed entries).

Sub-pathway: UDP-alpha-D-glucuronate from UDP-alpha-D-glucose
Step 1 of 1: UDP-glucose 6-dehydrogenase (EC 1.1.1.22). Genes: SAMN05192564_101695 (A0A1H3ZD18), SAMN05192564_10352 (A0A1H4E1T2)
  UDP-alpha-D-glucose + 2 NAD(+) + H2O = UDP-alpha-D-glucuronate + 2 NADH + 3 H(+) [RHEA:23596]
